A KEGG organism pathway
Organism: Microcella alkaliphila (Prokaryotes > Bacteria > Actinomycetota > Microcella)
The steps and any description are KEGG's general ones. This genome's genes are matched to them by orthology.

Reaction sequence 1 (genes listed for only part of it)
1) D-Glucose 1-phosphate => ADP-glucose. ATP + D-Glucose 1-phosphate <=> Diphosphate + ADP-glucose (R00948, EC 2.7.7.27). Catalysed by glucose-1-phosphate adenylyltransferase: glgC (MalAC0309_1495).
2) ADP-glucose => Amylose. Reaction R02421. No gene is listed for this step.
3) Amylose <=> Starch (R02110, EC 2.4.1.18). Catalysed by 1,4-alpha-glucan branching enzyme: glgB (MalAC0309_2018).
4) Starch => Maltodextrin. Starch + n H2O <=> (n+1) Maltodextrin (R11261, EC 3.2.1.68). Catalysed by isoamylase: MalAC0309_0132.
5) Maltodextrin <=> 1-alpha-D-[(1->4)-alpha-D-Glucosyl](n-1)-alpha-D-glucopyranoside (R01824, EC 5.4.99.15). Catalysed by (1->4)-alpha-D-glucan 1-alpha-D-glucosylmutase: treY (MalAC0309_0131).
6) 1-alpha-D-[(1->4)-alpha-D-Glucosyl](n-1)-alpha-D-glucopyranoside => alpha,alpha-Trehalose. 1-alpha-D-[(1->4)-alpha-D-Glucosyl](n-1)-alpha-D-glucopyranoside + H2O <=> alpha,alpha-Trehalose + Maltodextrin (R11256, EC 3.2.1.141). Catalysed by maltooligosyltrehalose trehalohydrolase: MalAC0309_0130.

Reaction sequence 2
1) Starch => D-Glucose 1-phosphate. Starch + Orthophosphate <=> Amylose + D-Glucose 1-phosphate (R02111, EC 2.4.1.1). Catalysed by glycogen phosphorylase: glgP (MalAC0309_2016); glycogen debranching enzyme: MalAC0309_2013.
2) D-Glucose 1-phosphate <=> D-Glucose 6-phosphate (R08639, EC 5.4.2.2). Catalysed by phosphoglucomutase: pgm (MalAC0309_0407).

Further reactions
D-Glucose 1-phosphate => UDP-glucose. UTP + D-Glucose 1-phosphate <=> Diphosphate + UDP-glucose (R00289, EC 2.7.7.9). Catalysed by UTP--glucose-1-phosphate uridylyltransferase: MalAC0309_0699.
D-Glucose => D-Glucose 6-phosphate. ATP + D-Glucose <=> ADP + D-Glucose 6-phosphate (R00299, EC 2.7.1.2). Catalysed by glucokinase: MalAC0309_1717; glucokinase: MalAC0309_1279.
D-Glucose 6-phosphate <=> D-Fructose 6-phosphate (R00771, EC 5.3.1.9). Catalysed by glucose-6-phosphate isomerase: pgiA (MalAC0309_1478).
UDP-glucose + D-Glucose 6-phosphate => alpha,alpha'-Trehalose 6-phosphate. UDP-glucose + alpha-D-Glucose 6-phosphate <=> UDP + alpha,alpha'-Trehalose 6-phosphate (R02737, EC 2.4.1.15). Catalysed by trehalose 6-phosphate synthase: otsA (MalAC0309_2214).
alpha,alpha'-Trehalose 6-phosphate => alpha,alpha-Trehalose. alpha,alpha'-Trehalose 6-phosphate + H2O <=> alpha,alpha-Trehalose + Orthophosphate (R02778, EC 3.1.3.12). Catalysed by trehalose 6-phosphate phosphatase: MalAC0309_2213.
D-Glucose 1-phosphate + ADP-glucose => alpha-Maltose 1-phosphate. ADP-glucose + D-Glucose 1-phosphate <=> ADP + alpha-Maltose 1-phosphate (R11530, EC 2.4.1.342). Catalysed by alpha-maltose-1-phosphate synthase: MalAC0309_1496.
alpha-Maltose 1-phosphate => Amylose. alpha-Maltose 1-phosphate + Amylose(n) <=> Orthophosphate + Amylose(n+2) (R09994, EC 2.4.99.16). Catalysed by starch synthase (maltosyl-transferring): MalAC0309_2017.
Cellobiose => D-Glucose. Cellobiose + H2O <=> 2 D-Glucose (R00306, EC 3.2.1.21). Catalysed by beta-glucosidase: bglC (MalAC0309_0401), bglJ (MalAC0309_2527).
Cellobiose => 6-Phospho-beta-D-glucosyl-(1,4)-D-glucose. Protein N(pi)-phospho-L-histidine + Cellobiose <=> Protein histidine + 6-Phospho-beta-D-glucosyl-(1,4)-D-glucose (R11172, EC 2.7.1.205). Catalysed by cellobiose PTS system EIIB component: MalAC0309_0722.
Cellodextrin => Cellobiose + D-Glucose. Cellodextrin + (n-2) H2O <=> (n-2) D-Glucose + Cellobiose (R02887, EC 3.2.1.21). Catalysed by beta-glucosidase: bglC, bglJ.
Starch <=> Dextrin + Maltose (R02112, EC 3.2.1.1). Catalysed by alpha-amylase: MalAC0309_0574; maltose alpha-D-glucosyltransferase / alpha-amylase: palI (MalAC0309_1500).
Maltose => D-Glucose. Maltose + H2O <=> 2 D-Glucose (R00028, EC 3.2.1.20). Catalysed by alpha-glucosidase: MalAC0309_2575, MalAC0309_2579.
Maltose <=> alpha,alpha-Trehalose (R01557, EC 5.4.99.16). Catalysed by maltose alpha-D-glucosyltransferase / alpha-amylase: palI.
Maltose => alpha-Maltose 1-phosphate. ATP + Maltose <=> ADP + alpha-Maltose 1-phosphate (R09945, EC 2.7.1.175). Catalysed by maltokinase: MalAC0309_1785.
Maltodextrin => Maltose. Maltodextrin + H2O <=> Maltose (R11262, EC 3.2.1.1). Catalysed by alpha-amylase: MalAC0309_0574; maltose alpha-D-glucosyltransferase / alpha-amylase: palI.
Sucrose => D-Glucose + D-Fructose. Sucrose + H2O <=> D-Fructose + D-Glucose (R00801, EC 3.2.1.20). Catalysed by alpha-glucosidase: MalAC0309_2575, MalAC0309_2579.
D-Fructose => D-Fructose 6-phosphate. ATP + D-Fructose <=> ADP + D-Fructose 6-phosphate (R00760, EC 2.7.1.4). Catalysed by fructokinase: MalAC0309_1766.
Sucrose => D-Fructose + Amylose. Sucrose + Amylose <=> D-Fructose + Amylose (R01823, EC 2.4.1.4). Catalysed by amylosucrase: MalAC0309_2102.
beta-D-Glucoside => D-Glucose. beta-D-Glucoside + H2O <=> D-Glucose + ROH (R03527, EC 3.2.1.21). Catalysed by beta-glucosidase: bglC, bglJ.

Name of this pathway: Starch and sucrose metabolism - Microcella alkaliphila
KEGG pathway malk00500
Class: Metabolism > Carbohydrate metabolism
